Phosphotransferase system (PTS) - Paraburkholderia caledonica
KEGG pathway pcj02060
Organism: Paraburkholderia caledonica (Prokaryotes > Bacteria > Betaproteobacteria > Paraburkholderia)
The steps and any description are KEGG's general ones. This genome's genes are matched to them by orthology.
Only part of this genome's gene assignments is listed here.
Class: Environmental Information Processing > Membrane transport

[Interactions and regulation (reference wiring, genes placed by orthology)]
- ptsP activates CUJ87_01360 [ptsH] by phosphorylation.
- CUJ87_01360 [ptsH] activates CUJ87_26610 [ptsG], CUJ87_01525 [nagE] and CUJ87_01355 [manXa] by phosphorylation.
- CUJ87_26610 [ptsG] is linked to D-Glucose 6-phosphate (relation type not given).
- CUJ87_01355 [manXa] is linked to D-Mannose 6-phosphate (relation type not given).
- CUJ87_01525 [nagE] is linked to N-Acetyl-D-glucosamine 6-phosphate (relation type not given).
- ptsP activates ptsP/CUJ87_01360 [ptsH] by phosphorylation.
- D-Glucose is linked to CUJ87_26610 [ptsG] (relation type not given).
- D-Mannose is linked to CUJ87_01355 [manXa] (relation type not given).
- N-Acetyl-D-glucosamine is linked to CUJ87_01525 [nagE] (relation type not given).
- Nitrogen is linked to CUJ87_01645 [ptsN] (relation type not given).

[Genes]
- CUJ87_26610: PTS glucose transporter subunit IIBC [K02779; EC 2.7.1.199]
- CUJ87_01360: HPr family phosphocarrier protein [K02784]
- CUJ87_01355: PTS mannose transporter subunit IIA [K02793; EC 2.7.1.191]
- CUJ87_01525: PTS N-acetyl-D-glucosamine transporter [K02804; EC 2.7.1.193]
- CUJ87_01645: PTS sugar transporter subunit IIA [K02806; EC 2.7.1.-]
- ptsP (CUJ87_01365): phosphoenolpyruvate--protein phosphotransferase [K08483; EC 2.7.3.9]
- ptsP (CUJ87_01520): phosphoenolpyruvate--protein phosphotransferase [K23993; EC 2.7.3.9, 2.7.1.202]
- ptsP (CUJ87_26605): phosphoenolpyruvate--protein phosphotransferase [K23993; EC 2.7.3.9, 2.7.1.202]
